Target: PNCK
Organism: Homo sapiens
Evidence: text mining, prediction, high-throughput screens or automatic expansion of pathway diagrams; not curated as such by hand
Identifier: Q6P2M8
Protein name: Calcium/calmodulin-dependent protein kinase type 1B

Text-mined or predicted regulation:
- Transcription factors without a cited paper, each regulates transcription of PNCK: CTCF, EGR1, FOS, ZNF263 [PAZAR, DoRothEA confidence D]